MapMan bin: RNA biosynthesis > transcriptional regulation > B3  transcription factor superfamily > transcription factor (RAV/NGATHA)
Species: Cucumis sativus
Database: MapMan bin assignment (MapMan store resource 536)
Identifier: 15.5.5.3
Parent bin: RNA biosynthesis > transcriptional regulation > B3  transcription factor superfamily

Genes assigned to this bin (8):
- csav3_1g028810
- csav3_1g042340
- csav3_3g037570
- csav3_4g005920
- csav3_5g001410
- csav3_5g023010
- csav3_5g034010
- csav3_6g008410
